# Cytoskeleton organisation > plastid movement > actin filament-bundling factor (THRUMIN)

Organism: Zea mays
Source: MapMan bin assignment (MapMan store resource 537)

Genes assigned to this bin (1):
- Zm00001d039270

Identifier: 20.5.3
Parent bin: Cytoskeleton organisation > plastid movement
